Selenocysteinyl-tRNA(Sec) biosynthesis in Caenorhabditis tropicalis

Class: Aminoacyl-tRNA biosynthesis. Proteins placed by automatic annotation (unreviewed entries).

Sub-pathway: selenocysteinyl-tRNA(Sec) from L-seryl-tRNA(Sec) (archaeal/eukaryal route)
Step 2 of 2: O-phospho-L-seryl-tRNA(Sec):L-selenocysteinyl-tRNA synthase (EC 2.9.1.2). Genes: A0A1I7U782
  O-phospho-L-seryl-tRNA(Sec) + selenophosphate + H2O = L-selenocysteinyl-tRNA(Sec) + 2 phosphate [RHEA:25041]
